Clusters of the STRING functional association network
Organism: Anopheles epiroticus

Glutathione transferase activity, and 1-Cys peroxiredoxin: A0A182P657 (Glutathione S-transferase unclassified 3); A0A182P6T0 (Glutathione S-transferase); A0A182P6U9 (Glutathione S-transferase); A0A182P7H6 (Thioredoxin peroxidase 4); A0A182P834 (Glutathione peroxidase); A0A182PAS7 (Uncharacterized protein); A0A182PF44 (Thioredoxin peroxidase 5); A0A182PFT0 (Glutathione S-transferase); A0A182PFT1 (Glutathione S-transferase); A0A182PG55 (Glutathione S-transferase microsomal 3); A0A182PKZ2 (Glutathione S-transferase); A0A182PQV8 (FAA_hydrolase domain-containing protein); A0A182PSE3 (Glutathione S-transferase); A0A182PTR4 (Fumarylacetoacetase); A0A182PUJ2 (Glutathione S-transferase); A0A182PYW2 (Glutathione S-transferase); A0A182PYX6 (Glutathione S-transferase); A0A182PYY4 (Glutathione S-transferase); A0A182PZ06 (Glutathione S-transferase); A0A182PZ07 (Glutathione S-transferase); A0A182PZ27 (Glutathione S-transferase); A0A182PZ37 (Glutathione S-transferase); A0A182PZ38 (Glutathione S-transferase); A0A182PZ39 (Glutathione S-transferase); A0A182PZ40 (Glutathione S-transferase); A0A182PZ41 (Glutathione S-transferase); A0A182PZ42 (Glutathione S-transferase); A0A182PZ44 (Glutathione S-transferase); A0A182PZ45 (Glutathione S-transferase); A0A182PZ46 (Glutathione S-transferase); A0A182PZ58 (Glutathione S-transferase microsomal 1); A0A182PZ59 (Glutathione S-transferase microsomal 2); A0A182PZ68 (Glutathione S-transferase); A0A182PZ69 (Glutathione S-transferase); A0A182PZ89 (Glutathione S-transferase); A0A240PLY4 (Glutathione S-transferase microsomal 2)
Glutathione transferase activity: A0A182P6T0 (Glutathione S-transferase); A0A182P6U9 (Glutathione S-transferase); A0A182P7H6 (Thioredoxin peroxidase 4); A0A182P834 (Glutathione peroxidase); A0A182PF44 (Thioredoxin peroxidase 5); A0A182PFT1 (Glutathione S-transferase); A0A182PG55 (Glutathione S-transferase microsomal 3); A0A182PKZ2 (Glutathione S-transferase); A0A182PSE3 (Glutathione S-transferase); A0A182PUJ2 (Glutathione S-transferase); A0A182PYW2 (Glutathione S-transferase); A0A182PZ06 (Glutathione S-transferase); A0A182PZ07 (Glutathione S-transferase); A0A182PZ37 (Glutathione S-transferase); A0A182PZ38 (Glutathione S-transferase); A0A182PZ39 (Glutathione S-transferase); A0A182PZ40 (Glutathione S-transferase); A0A182PZ41 (Glutathione S-transferase); A0A182PZ42 (Glutathione S-transferase); A0A182PZ44 (Glutathione S-transferase); A0A182PZ59 (Glutathione S-transferase microsomal 2); A0A182PZ68 (Glutathione S-transferase); A0A182PZ69 (Glutathione S-transferase); A0A182PZ89 (Glutathione S-transferase); A0A240PLY4 (Glutathione S-transferase microsomal 2)
Glutathione transferase family, and 1-Cys peroxiredoxin: A0A182P6T0 (Glutathione S-transferase); A0A182P6U9 (Glutathione S-transferase); A0A182P7H6 (Thioredoxin peroxidase 4); A0A182P834 (Glutathione peroxidase); A0A182PF44 (Thioredoxin peroxidase 5); A0A182PFT1 (Glutathione S-transferase); A0A182PKZ2 (Glutathione S-transferase); A0A182PSE3 (Glutathione S-transferase); A0A182PUJ2 (Glutathione S-transferase); A0A182PYW2 (Glutathione S-transferase); A0A182PZ38 (Glutathione S-transferase); A0A182PZ42 (Glutathione S-transferase); A0A182PZ44 (Glutathione S-transferase)
Glutathione transferase family: A0A182P6T0 (Glutathione S-transferase); A0A182PKZ2 (Glutathione S-transferase); A0A182PUJ2 (Glutathione S-transferase); A0A182PZ38 (Glutathione S-transferase); A0A182PZ44 (Glutathione S-transferase)
Glutathione S-transferase, C-terminal domain: A0A182PZ07 (Glutathione S-transferase); A0A182PZ39 (Glutathione S-transferase); A0A182PZ41 (Glutathione S-transferase); A0A182PZ68 (Glutathione S-transferase); A0A182PZ69 (Glutathione S-transferase); A0A182PZ89 (Glutathione S-transferase)
Tyrosine catabolism, and Acetylpyruvate hydrolase activity: A0A182PAS7 (Uncharacterized protein); A0A182PQV8 (FAA_hydrolase domain-containing protein); A0A182PTR4 (Fumarylacetoacetase); A0A182PYX6 (Glutathione S-transferase); A0A182PZ46 (Glutathione S-transferase)
Mixed, incl. Circadian rhythm - plant, and Peptidyl-prolyl cis-trans isomerase activity: A0A182P0C9 (Uncharacterized protein); A0A182P1P0 (RWD domain-containing protein); A0A182P2L6 (Uncharacterized protein); A0A182P2Y6 (RWD domain-containing protein); A0A182P3U4 (Uncharacterized protein); A0A182P3U5 (Uncharacterized protein); A0A182P492 (Uncharacterized protein); A0A182P7Z6 (Peptidyl-prolyl cis-trans isomerase); A0A182PA29 (Uncharacterized protein); A0A182PAK2 (Peptidyl-prolyl cis-trans isomerase); A0A182PBB7 (Uncharacterized protein); A0A182PBW2 (Uncharacterized protein); A0A182PBX6 (OBG-type G domain-containing protein); A0A182PCD0 (Peptidyl-prolyl cis-trans isomerase); A0A182PCD3 (Uncharacterized protein); A0A182PD55 (OBG-type G domain-containing protein); A0A182PEQ1 (Uncharacterized protein); A0A182PEW8 (Uncharacterized protein); A0A182PFY1 (Peptidyl-prolyl cis-trans isomerase); A0A182PG83 (SOCS box domain-containing protein); A0A182PGA5 (Cir_N domain-containing protein); A0A182PGW9 (Uncharacterized protein); inx (Innexin); A0A182PLV4 (Uncharacterized protein); A0A182PM84 (BSD domain-containing protein); A0A182PM85 (Uncharacterized protein); A0A182PRC7 (Uncharacterized protein); A0A182PRL9 (Uncharacterized protein); A0A182PUC2 (Uncharacterized protein); A0A182PYH7 (Uncharacterized protein)
Mixed, incl. Circadian rhythm - plant, and Peptidyl-prolyl cis-trans isomerase activity: A0A182P1P0 (RWD domain-containing protein); A0A182P2L6 (Uncharacterized protein); A0A182P2Y6 (RWD domain-containing protein); A0A182P3U4 (Uncharacterized protein); A0A182P3U5 (Uncharacterized protein); A0A182P492 (Uncharacterized protein); A0A182PA29 (Uncharacterized protein); A0A182PAK2 (Peptidyl-prolyl cis-trans isomerase); A0A182PBB7 (Uncharacterized protein); A0A182PBW2 (Uncharacterized protein); A0A182PBX6 (OBG-type G domain-containing protein); A0A182PCD0 (Peptidyl-prolyl cis-trans isomerase); A0A182PCD3 (Uncharacterized protein); A0A182PD55 (OBG-type G domain-containing protein); A0A182PEW8 (Uncharacterized protein); A0A182PFY1 (Peptidyl-prolyl cis-trans isomerase); A0A182PGA5 (Cir_N domain-containing protein); A0A182PGW9 (Uncharacterized protein); inx (Innexin); A0A182PLV4 (Uncharacterized protein); A0A182PM84 (BSD domain-containing protein); A0A182PM85 (Uncharacterized protein); A0A182PRC7 (Uncharacterized protein); A0A182PRL9 (Uncharacterized protein); A0A182PUC2 (Uncharacterized protein)
Mixed, incl. Circadian rhythm - plant, and GTP1/OBG, conserved site: A0A182P1P0 (RWD domain-containing protein); A0A182P2L6 (Uncharacterized protein); A0A182P2Y6 (RWD domain-containing protein); A0A182P3U4 (Uncharacterized protein); A0A182P3U5 (Uncharacterized protein); A0A182P492 (Uncharacterized protein); A0A182PA29 (Uncharacterized protein); A0A182PBB7 (Uncharacterized protein); A0A182PBW2 (Uncharacterized protein); A0A182PBX6 (OBG-type G domain-containing protein); A0A182PCD3 (Uncharacterized protein); A0A182PD55 (OBG-type G domain-containing protein); A0A182PEW8 (Uncharacterized protein); A0A182PFY1 (Peptidyl-prolyl cis-trans isomerase); A0A182PGW9 (Uncharacterized protein); inx (Innexin); A0A182PLV4 (Uncharacterized protein); A0A182PRL9 (Uncharacterized protein); A0A182PUC2 (Uncharacterized protein)
Mixed, incl. ATP:ADP antiporter activity, and Citrate transport: A0A182PA29 (Uncharacterized protein); A0A182PBB7 (Uncharacterized protein); A0A182PBW2 (Uncharacterized protein); A0A182PCD3 (Uncharacterized protein); A0A182PEW8 (Uncharacterized protein); A0A182PFY1 (Peptidyl-prolyl cis-trans isomerase); A0A182PGW9 (Uncharacterized protein); A0A182PLV4 (Uncharacterized protein); A0A182PRL9 (Uncharacterized protein); A0A182PUC2 (Uncharacterized protein)
Mixed, incl. ATP:ADP antiporter activity, and Citrate transport: A0A182PCD3 (Uncharacterized protein); A0A182PEW8 (Uncharacterized protein); A0A182PFY1 (Peptidyl-prolyl cis-trans isomerase); A0A182PLV4 (Uncharacterized protein); A0A182PUC2 (Uncharacterized protein)
GTP1/OBG, conserved site, and ZC3H15/TMA46 family, C-terminal: A0A182P1P0 (RWD domain-containing protein); A0A182P2Y6 (RWD domain-containing protein); A0A182P492 (Uncharacterized protein); A0A182PBX6 (OBG-type G domain-containing protein); A0A182PD55 (OBG-type G domain-containing protein)
Peptidyl-prolyl cis-trans isomerase, PpiC-type, and TORC2 signaling: A0A182PAK2 (Peptidyl-prolyl cis-trans isomerase); A0A182PCD0 (Peptidyl-prolyl cis-trans isomerase); A0A182PGA5 (Cir_N domain-containing protein); A0A182PM84 (BSD domain-containing protein); A0A182PM85 (Uncharacterized protein); A0A182PRC7 (Uncharacterized protein)
Mixed, incl. MORN repeat, and Replication fork protection: A0A182P0C9 (Uncharacterized protein); A0A182P7Z6 (Peptidyl-prolyl cis-trans isomerase); A0A182PEQ1 (Uncharacterized protein); A0A182PG83 (SOCS box domain-containing protein); A0A182PYH7 (Uncharacterized protein)
Small nuclear ribonucleoprotein complex, and Transferrin: A0A182NZL2 (Transferrin); A0A182P0G0 (Uncharacterized protein); A0A182P1J8 (Nop domain-containing protein); A0A182P248 (Small nuclear ribonucleoprotein Sm D1); A0A182P279 (Uncharacterized protein); A0A182P298 (TOG domain-containing protein); A0A182P2N1 (Uncharacterized protein); A0A182P306 (Matrin-type domain-containing protein); A0A182P3D4 (Uncharacterized protein); A0A182P3V3 (Sm domain-containing protein); A0A182P4I1 (WD_REPEATS_REGION domain-containing protein); A0A182P4M4 (Uncharacterized protein); A0A182P7N5 (Uncharacterized protein); A0A182P9D2 (Transferrin); A0A182P9X7 (Uncharacterized protein); A0A182PB24 (WD_REPEATS_REGION domain-containing protein); A0A182PBN3 (RRM domain-containing protein); A0A182PBV5 (Uncharacterized protein); A0A182PC90 (Tr-type G domain-containing protein); A0A182PCK9 (Uncharacterized protein); A0A182PCQ8 (Thioredoxin-like protein); A0A182PD85 (WD_REPEATS_REGION domain-containing protein); A0A182PDA7 (U1 small nuclear ribonucleoprotein A); A0A182PDZ9 (RRM domain-containing protein); A0A182PGR6 (U1 small nuclear ribonucleoprotein C); A0A182PGV8 (Uncharacterized protein); A0A182PGX5 (Uncharacterized protein); A0A182PHL8 (Uncharacterized protein); A0A182PI37 (Small nuclear ribonucleoprotein E); A0A182PIP4 (MPN domain-containing protein); A0A182PK18 (CCHC-type domain-containing protein); A0A182PK74 (C3H1-type domain-containing protein); A0A182PKB8 (Small nuclear ribonucleoprotein Sm D3); A0A182PL54 (Small nuclear ribonucleoprotein G); A0A182PL90 (PSP domain-containing protein); A0A182PLB1 (CS domain-containing protein); A0A182PM39 (Sm domain-containing protein); A0A182PNJ2 (Uncharacterized protein); A0A182PNV3 (Uncharacterized protein); A0A182PP21 (Splicing factor 3B subunit 5); A0A182PQK1 (Peptidyl-prolyl cis-trans isomerase); A0A182PSB0 (Matrin-type domain-containing protein); A0A182PTD5 (Uncharacterized protein); A0A182PUY4 (TOG domain-containing protein); A0A182PWA4 (CPSF_A domain-containing protein)
Spliceosomal snRNP complex, and Sec63 domain: A0A182P0G0 (Uncharacterized protein); A0A182P1J8 (Nop domain-containing protein); A0A182P248 (Small nuclear ribonucleoprotein Sm D1); A0A182P298 (TOG domain-containing protein); A0A182P2N1 (Uncharacterized protein); A0A182P306 (Matrin-type domain-containing protein); A0A182P3D4 (Uncharacterized protein); A0A182P3V3 (Sm domain-containing protein); A0A182P4I1 (WD_REPEATS_REGION domain-containing protein); A0A182P4M4 (Uncharacterized protein); A0A182P7N5 (Uncharacterized protein); A0A182P9D2 (Transferrin); A0A182P9X7 (Uncharacterized protein); A0A182PB24 (WD_REPEATS_REGION domain-containing protein); A0A182PBV5 (Uncharacterized protein); A0A182PC90 (Tr-type G domain-containing protein); A0A182PCK9 (Uncharacterized protein); A0A182PCQ8 (Thioredoxin-like protein); A0A182PD85 (WD_REPEATS_REGION domain-containing protein); A0A182PDA7 (U1 small nuclear ribonucleoprotein A); A0A182PDZ9 (RRM domain-containing protein); A0A182PGR6 (U1 small nuclear ribonucleoprotein C); A0A182PGV8 (Uncharacterized protein); A0A182PGX5 (Uncharacterized protein); A0A182PHL8 (Uncharacterized protein); A0A182PI37 (Small nuclear ribonucleoprotein E); A0A182PIP4 (MPN domain-containing protein); A0A182PKB8 (Small nuclear ribonucleoprotein Sm D3); A0A182PL54 (Small nuclear ribonucleoprotein G); A0A182PL90 (PSP domain-containing protein); A0A182PM39 (Sm domain-containing protein); A0A182PNV3 (Uncharacterized protein); A0A182PP21 (Splicing factor 3B subunit 5); A0A182PQK1 (Peptidyl-prolyl cis-trans isomerase); A0A182PSB0 (Matrin-type domain-containing protein); A0A182PTD5 (Uncharacterized protein); A0A182PUY4 (TOG domain-containing protein); A0A182PWA4 (CPSF_A domain-containing protein)
Spliceosomal snRNP complex: A0A182P0G0 (Uncharacterized protein); A0A182P1J8 (Nop domain-containing protein); A0A182P248 (Small nuclear ribonucleoprotein Sm D1); A0A182P298 (TOG domain-containing protein); A0A182P2N1 (Uncharacterized protein); A0A182P306 (Matrin-type domain-containing protein); A0A182P3V3 (Sm domain-containing protein); A0A182P4M4 (Uncharacterized protein); A0A182P9X7 (Uncharacterized protein); A0A182PB24 (WD_REPEATS_REGION domain-containing protein); A0A182PBV5 (Uncharacterized protein); A0A182PC90 (Tr-type G domain-containing protein); A0A182PCK9 (Uncharacterized protein); A0A182PCQ8 (Thioredoxin-like protein); A0A182PD85 (WD_REPEATS_REGION domain-containing protein); A0A182PDA7 (U1 small nuclear ribonucleoprotein A); A0A182PDZ9 (RRM domain-containing protein); A0A182PGR6 (U1 small nuclear ribonucleoprotein C); A0A182PGV8 (Uncharacterized protein); A0A182PGX5 (Uncharacterized protein); A0A182PHL8 (Uncharacterized protein); A0A182PI37 (Small nuclear ribonucleoprotein E); A0A182PIP4 (MPN domain-containing protein); A0A182PKB8 (Small nuclear ribonucleoprotein Sm D3); A0A182PL54 (Small nuclear ribonucleoprotein G); A0A182PL90 (PSP domain-containing protein); A0A182PM39 (Sm domain-containing protein); A0A182PP21 (Splicing factor 3B subunit 5); A0A182PSB0 (Matrin-type domain-containing protein); A0A182PTD5 (Uncharacterized protein); A0A182PWA4 (CPSF_A domain-containing protein)
U2 snRNP: A0A182P248 (Small nuclear ribonucleoprotein Sm D1); A0A182P298 (TOG domain-containing protein); A0A182P2N1 (Uncharacterized protein); A0A182P306 (Matrin-type domain-containing protein); A0A182P3V3 (Sm domain-containing protein); A0A182P9X7 (Uncharacterized protein); A0A182PBV5 (Uncharacterized protein); A0A182PDA7 (U1 small nuclear ribonucleoprotein A); A0A182PDZ9 (RRM domain-containing protein); A0A182PGR6 (U1 small nuclear ribonucleoprotein C); A0A182PGV8 (Uncharacterized protein); A0A182PI37 (Small nuclear ribonucleoprotein E); A0A182PKB8 (Small nuclear ribonucleoprotein Sm D3); A0A182PL54 (Small nuclear ribonucleoprotein G); A0A182PL90 (PSP domain-containing protein); A0A182PM39 (Sm domain-containing protein); A0A182PP21 (Splicing factor 3B subunit 5); A0A182PSB0 (Matrin-type domain-containing protein); A0A182PTD5 (Uncharacterized protein); A0A182PWA4 (CPSF_A domain-containing protein)
U2 snRNP: A0A182P298 (TOG domain-containing protein); A0A182P2N1 (Uncharacterized protein); A0A182P306 (Matrin-type domain-containing protein); A0A182PBV5 (Uncharacterized protein); A0A182PDZ9 (RRM domain-containing protein); A0A182PGV8 (Uncharacterized protein); A0A182PL90 (PSP domain-containing protein); A0A182PP21 (Splicing factor 3B subunit 5); A0A182PSB0 (Matrin-type domain-containing protein); A0A182PTD5 (Uncharacterized protein); A0A182PWA4 (CPSF_A domain-containing protein)
U2 snRNP: A0A182PGV8 (Uncharacterized protein); A0A182PL90 (PSP domain-containing protein); A0A182PP21 (Splicing factor 3B subunit 5); A0A182PTD5 (Uncharacterized protein); A0A182PWA4 (CPSF_A domain-containing protein)
U4 snRNP: A0A182P248 (Small nuclear ribonucleoprotein Sm D1); A0A182P3V3 (Sm domain-containing protein); A0A182PKB8 (Small nuclear ribonucleoprotein Sm D3); A0A182PL54 (Small nuclear ribonucleoprotein G); A0A182PM39 (Sm domain-containing protein)
U4/U6 x U5 tri-snRNP complex, and U5 snRNA binding: A0A182P0G0 (Uncharacterized protein); A0A182P1J8 (Nop domain-containing protein); A0A182P4M4 (Uncharacterized protein); A0A182PB24 (WD_REPEATS_REGION domain-containing protein); A0A182PC90 (Tr-type G domain-containing protein); A0A182PCK9 (Uncharacterized protein); A0A182PCQ8 (Thioredoxin-like protein); A0A182PD85 (WD_REPEATS_REGION domain-containing protein); A0A182PGX5 (Uncharacterized protein); A0A182PHL8 (Uncharacterized protein); A0A182PIP4 (MPN domain-containing protein)
Mixed, incl. U5 snRNA binding, and Pre-mRNA-splicing factor Syf1-like: A0A182PC90 (Tr-type G domain-containing protein); A0A182PCQ8 (Thioredoxin-like protein); A0A182PD85 (WD_REPEATS_REGION domain-containing protein); A0A182PGX5 (Uncharacterized protein); A0A182PHL8 (Uncharacterized protein); A0A182PIP4 (MPN domain-containing protein)
Mixed, incl. Dermatan sulfate biosynthesis, and Axon guidance receptor activity: A0A182PDV4 (Uncharacterized protein); A0A182PE73 (Uncharacterized protein); A0A182PJS0 (Uncharacterized protein); A0A182PML1 (Uncharacterized protein); A0A182PQH6 (Uncharacterized protein); A0A182PTK8 (Uncharacterized protein); A0A182PW05 (Uncharacterized protein)
Prp19 complex, and Spliceosomal complex: A0A182P002 (Uncharacterized protein); A0A182P2K2 (DUF1716 domain-containing protein); A0A182P2U3 (Cir_N domain-containing protein); A0A182P323 (Peptidyl-prolyl cis-trans isomerase E); A0A182P349 (Uncharacterized protein); A0A182P426 (Aquarius_N domain-containing protein); A0A182P429 (Uncharacterized protein); A0A182P4P2 (Uncharacterized protein); A0A182P6M2 (Uncharacterized protein); A0A182P745 (Uncharacterized protein); A0A182P8F5 (Uncharacterized protein); A0A182PA05 (PPIase cyclophilin-type domain-containing protein); A0A182PBS8 (Uncharacterized protein); A0A182PDE2 (Uncharacterized protein); A0A182PDS2 (Uncharacterized protein); A0A182PDW1 (WD_REPEATS_REGION domain-containing protein); A0A182PEE6 (Uncharacterized protein); A0A182PEL5 (SFM domain-containing protein); A0A182PEL7 (Uncharacterized protein); A0A182PEM1 (Uncharacterized protein); A0A182PG81 (RRM domain-containing protein); A0A182PGU4 (G-patch_2 domain-containing protein); A0A182PHK9 (WD_REPEATS_REGION domain-containing protein); A0A182PHW2 (SKIP_SNW domain-containing protein); A0A182PHZ1 (Uncharacterized protein); A0A182PJA6 (Uncharacterized protein); A0A182PJE5 (Uncharacterized protein); A0A182PJU2 (Uncharacterized protein); A0A182PJU4 (Cwf21 domain-containing protein); A0A182PP08 (Slu7 domain-containing protein); A0A182PP33 (WD_REPEATS_REGION domain-containing protein); A0A182PP37 (Uncharacterized protein); A0A182PP66 (Uncharacterized protein); A0A182PPL5 (FHA domain-containing protein); A0A182PPW5 (RRM domain-containing protein); A0A182PWG8 (Uncharacterized protein); A0A182PY97 (Peptidyl-prolyl cis-trans isomerase)
Mixed, incl. Prp19 complex, and U2-type spliceosomal complex: A0A182P002 (Uncharacterized protein); A0A182P2K2 (DUF1716 domain-containing protein); A0A182P2U3 (Cir_N domain-containing protein); A0A182P323 (Peptidyl-prolyl cis-trans isomerase E); A0A182P426 (Aquarius_N domain-containing protein); A0A182P429 (Uncharacterized protein); A0A182P4P2 (Uncharacterized protein); A0A182P6M2 (Uncharacterized protein); A0A182P745 (Uncharacterized protein); A0A182P8F5 (Uncharacterized protein); A0A182PBS8 (Uncharacterized protein); A0A182PDW1 (WD_REPEATS_REGION domain-containing protein); A0A182PEE6 (Uncharacterized protein); A0A182PEL5 (SFM domain-containing protein); A0A182PEL7 (Uncharacterized protein); A0A182PEM1 (Uncharacterized protein); A0A182PG81 (RRM domain-containing protein); A0A182PHK9 (WD_REPEATS_REGION domain-containing protein); A0A182PHW2 (SKIP_SNW domain-containing protein); A0A182PJA6 (Uncharacterized protein); A0A182PJE5 (Uncharacterized protein); A0A182PJU2 (Uncharacterized protein); A0A182PP08 (Slu7 domain-containing protein); A0A182PP33 (WD_REPEATS_REGION domain-containing protein); A0A182PP37 (Uncharacterized protein); A0A182PP66 (Uncharacterized protein); A0A182PWG8 (Uncharacterized protein); A0A182PY97 (Peptidyl-prolyl cis-trans isomerase)
Prp19 complex, and Intron-binding protein aquarius N-terminus: A0A182P002 (Uncharacterized protein); A0A182P2K2 (DUF1716 domain-containing protein); A0A182P323 (Peptidyl-prolyl cis-trans isomerase E); A0A182P426 (Aquarius_N domain-containing protein); A0A182P429 (Uncharacterized protein); A0A182P6M2 (Uncharacterized protein); A0A182P8F5 (Uncharacterized protein); A0A182PEE6 (Uncharacterized protein); A0A182PEL7 (Uncharacterized protein); A0A182PEM1 (Uncharacterized protein); A0A182PHK9 (WD_REPEATS_REGION domain-containing protein); A0A182PHW2 (SKIP_SNW domain-containing protein); A0A182PJE5 (Uncharacterized protein); A0A182PP33 (WD_REPEATS_REGION domain-containing protein); A0A182PP66 (Uncharacterized protein); A0A182PWG8 (Uncharacterized protein)
U2-type catalytic step 2 spliceosome, and Post-spliceosomal complex: A0A182P002 (Uncharacterized protein); A0A182PEE6 (Uncharacterized protein); A0A182PEM1 (Uncharacterized protein); A0A182PHW2 (SKIP_SNW domain-containing protein); A0A182PJE5 (Uncharacterized protein); A0A182PP66 (Uncharacterized protein); A0A182PWG8 (Uncharacterized protein)
Prp19 complex: A0A182P6M2 (Uncharacterized protein); A0A182P8F5 (Uncharacterized protein); A0A182PEL7 (Uncharacterized protein); A0A182PHK9 (WD_REPEATS_REGION domain-containing protein); A0A182PP33 (WD_REPEATS_REGION domain-containing protein)
Mixed, incl. Saf4/Yju2 protein, and PRP4-like superfamily: A0A182P2U3 (Cir_N domain-containing protein); A0A182P4P2 (Uncharacterized protein); A0A182P745 (Uncharacterized protein); A0A182PBS8 (Uncharacterized protein); A0A182PEL5 (SFM domain-containing protein); A0A182PJU2 (Uncharacterized protein); A0A182PP08 (Slu7 domain-containing protein); A0A182PP37 (Uncharacterized protein)
Mixed, incl. Cyclophilin-type peptidyl-prolyl cis-trans isomerase, cyclophilin A-like, and sno(s)RNA processing: A0A182P349 (Uncharacterized protein); A0A182PA05 (PPIase cyclophilin-type domain-containing protein); A0A182PHZ1 (Uncharacterized protein); A0A182PPL5 (FHA domain-containing protein); A0A182PPW5 (RRM domain-containing protein)
Mixed, incl. Contains two conserved F residues, and Zinc finger, double-stranded RNA binding: A0A182P347 (Ubiquitin-like domain-containing protein); A0A182P604 (Uncharacterized protein); A0A182PC44 (MFAP1 domain-containing protein); A0A182PJW6 (U1-type domain-containing protein); A0A182PR79 (PRP38_assoc domain-containing protein)
Mixed, incl. Domain in DAP-5, eIF4G, MA-3 and other proteins., and Kinase inhibitor activity: A0A182P4Z0 (Uncharacterized protein); A0A182P9K6 (Sde2_N_Ubi domain-containing protein); A0A182P9S7 (Nkap_C domain-containing protein); A0A182PBL1 (Uncharacterized protein); A0A182PMB3 (MI domain-containing protein)
CID domain, and Survival motor neuron, Tudor domain: A0A182PBB9 (Uncharacterized protein); A0A182PJW8 (Tudor domain-containing protein); A0A182PPL4 (LRRCT domain-containing protein); A0A182PV29 (CTD_bind domain-containing protein); A0A182PVH8 (Uncharacterized protein)
Mixed, incl. Notch signaling pathway, and Histone H3-K23 acetylation: A0A182NZE4 (Histone acetyltransferase); A0A182P144 (Uncharacterized protein); A0A182P1Q6 (MNNL domain-containing protein); A0A182P1Q7 (Delta-like protein); A0A182P1Q8 (EGF-like domain-containing protein); A0A182P2M6 (Uncharacterized protein); A0A182P319 (Uncharacterized protein); A0A182P5H9 (Uncharacterized protein); A0A182P6M5 (Presenilin); A0A182P7G9 (Uncharacterized protein); A0A182P7U4 (Uncharacterized protein); A0A182P7X8 (Uncharacterized protein); A0A182PA53 (Uncharacterized protein); A0A182PB82 (Phtf-FEM1B_bdg domain-containing protein); A0A182PB93 (Uncharacterized protein); A0A182PBW5 (WH2 domain-containing protein); A0A182PC43 (MRG domain-containing protein); A0A182PCJ6 (Histone acetyltransferase); A0A182PCJ7 (Uncharacterized protein); A0A182PDM3 (Uncharacterized protein); A0A182PDM4 (Uncharacterized protein); A0A182PDM5 (Uncharacterized protein); A0A182PDZ0 (Uncharacterized protein); A0A182PI28 (Uncharacterized protein); A0A182PIE2 (Uncharacterized protein); A0A182PIE6 (Uncharacterized protein); A0A182PIU9 (TIL domain-containing protein); A0A182PJJ8 (Uncharacterized protein); A0A182PJV4 (Uncharacterized protein); A0A182PL21 (Uncharacterized protein); A0A182PMN5 (Uncharacterized protein); A0A182PPV5 (Delta-like protein); A0A182PPV6 (MNNL domain-containing protein); A0A182PPX9 (Uncharacterized protein); A0A182PPY0 (Uncharacterized protein); A0A182PRZ5 (Uncharacterized protein); A0A182PUQ6 (Uncharacterized protein); A0A182PV58 (DUF4794 domain-containing protein); A0A182PW73 (Histone acetyltransferase); A0A240PL32 (Ncstrn_small domain-containing protein)
